Lipid IV(A) biosynthesis in Dyadobacter fermentans DSM 18053

Class: Glycolipid biosynthesis. Proteins placed by automatic annotation (unreviewed entries).

Sub-pathway: lipid IV(A) from (3R)-3-hydroxytetradecanoyl-[acyl-carrier-protein] and UDP-N-acetyl-alpha-D-glucosamine
Step 2 of 6: UDP-3-O-acyl-N-acetylglucosamine deacetylase (EC 3.5.1.108); 3-hydroxyacyl-[acyl-carrier-protein] dehydratase (EC 4.2.1.59). Genes: lpxC (Dfer_3015, C6W5L2)
  a UDP-3-O-[(3R)-3-hydroxyacyl]-N-acetyl-alpha-D-glucosamine + H2O = a UDP-3-O-[(3R)-3-hydroxyacyl]-alpha-D-glucosamine + acetate [RHEA:67816]
  a (3R)-hydroxyacyl-[ACP] = a (2E)-enoyl-[ACP] + H2O [RHEA:13097]
Step 6 of 6: tetraacyldisaccharide 4'-kinase (EC 2.7.1.130). Genes: lpxK (Dfer_2371, C6W0I3)
  a lipid A disaccharide + ATP = a lipid IVA + ADP + H(+) [RHEA:67840]
